One subsystem of EMBL GEMs Bacillus selenitireducens MLS10, a genome-scale metabolic model of Bacillus selenitireducens MLS10: 5 reactions and 5 genes.
The model file names no subsystems; reactions are grouped by the subsystem or pathway that their identifiers have in BiGG, VMH, KEGG or MetaCyc, so a group may be only a fragment of its pathway.

- Allantoin + H2O → Allantoate + H+ in the cytosol. Allantoinase (EC 3.5.2.5), encoded by WP_013171539.1 or WP_013171906.1.
- ATP + CO2 + Ammonium ⇌ ADP + Carbamoyl phosphate + 2 H+ in the cytosol. Carbamate kinase (EC 2.7.2.2), encoded by WP_013171141.1.
- 3 Ubiquinol-8 [cytosol] + 2 H+ [periplasm] + Nitrite [periplasm] → 3 Ubiquinone-8 [cytosol] + 2 H2O [periplasm] + Ammonium [periplasm]. Nitrite Reductase (Ubiquinole-8, periplasm), no gene assigned.
- 8 H+ + Nitrite + 6 Periplasmic cytochromes c type - reduced → 2 H2O + Ammonium + 6 Periplasmic cytochromes c type oxidized in the periplasm. Nitrite reductase (cytochrome) periplasmic, encoded by WP_013172241.1.
- 2 H+ + H2O + (-)-Ureidoglycolate → CO2 + Glyoxylate + 2 Ammonium in the cytosol. Ureidoglycolate hydrolase (EC 3.5.3.19), encoded by WP_013171550.1.

Subsystem: Nitrogen metabolism